Gut microbiome atlas model msp_1728: Glycerolipid metabolism
Organism: unclassified Sutterellaceae (metagenomic species pangenome msp_1728)
3 reactions.
The model file names no subsystems; reactions are grouped by the subsystem or pathway that their identifiers have in BiGG, VMH, KEGG or MetaCyc, so a group may be only a fragment of its pathway.

1. D-Glyceraldehyde:NAD+ oxidoreductase (rxn01286), EC 1.2.1.3
   H2O + NAD + D-Glyceraldehyde -> NADH + 2 H+ + Glycerate  (cytosol)

2. ATP:1,2-diacylglycerol 3-phosphotransferase (rxn06139), EC 2.7.1.107
   ATP + 1,2-Diacyl-sn-glycerol -> ADP + 1,2-diacyl-sn-glycerol 3-phosphate  (cytosol)

3. 1-acylglycerol-3-phosphate O-acyltransferase (rxn06140), EC 2.3.1.51
   1-Acyl-sn-glycerol 3-phosphate + Acyl-CoA -> CoA + 1,2-diacyl-sn-glycerol 3-phosphate  (cytosol)